Glyoxylate and dicarboxylate metabolism in Listeria innocua serovar 6a (strain CLIP 11262)
Subsystem of Path2Models BMID000000141186, a genome-scale metabolic model of Listeria innocua serovar 6a (strain CLIP 11262). It holds 11 reactions and 10 genes.
The model assigns no subsystems; reactions are grouped by the KEGG pathway of their KEGG reaction, so a group may be only a fragment of its pathway. Arrows are two-way because the pipeline did not curate directions.

1. isocitrate hydro-lyase (cis-aconitate-forming), EC 4.2.1.3
   H2O + cis-aconitate(3-) <-> isocitrate(3-)  (intracellular)
   Genes: acnA

2. citrate hydro-lyase (cis-aconitate-forming), EC 4.2.1.3, 4.2.1.4
   H2O + cis-aconitate(3-) <-> citrate  (intracellular)
   Genes: acnA

3. acetyl-CoA:oxaloacetate C-acetyltransferase (thioester-hydrolysing), EC 2.3.3.1, 2.3.3.3, 4.1.3.7
   H2O + acetyl-CoA(4-) + oxaloacetate <-> H(+) + CoA + citrate  (intracellular)
   Genes: citZ

4. Acetyl-CoA:acetyl-CoA C-acetyltransferase, EC 2.3.1.16, 2.3.1.9
   CoA + acetoacetyl-CoA(4-) <-> 2 acetyl-CoA(4-)  (intracellular)
   Genes: LIN_RS07410

5. L-Glutamate:ammonia ligase (ADP-forming), EC 6.3.1.2
   H(+) + L-glutamine zwitterion + ADP + phosphate <-> NH4(+) + ATP + L-glutamate  (intracellular)
   Genes: glnA

6. glycine synthase, EC 1.4.4.2, 1.8.1.4, 2.1.2.10
   glycine + (6S)-5,6,7,8-tetrahydrofolate + NAD(+) <-> NADH(2-) + CO(2) + NH4(+) + (6R)-5,10-methylenetetrahydrofolate  (intracellular)
   Genes: gcvH or gcvT

7. Formate:NAD+ oxidoreductase, EC 1.2.1.2
   formate + NAD(+) <-> NADH(2-) + CO(2)  (intracellular)
   Genes: fdhF

8. 5,10-Methylenetetrahydrofolate:glycine hydroxymethyltransferase, EC 2.1.2.1
   (6R)-5,10-methylenetetrahydrofolate + H2O + glycine <-> L-serine + (6S)-5,6,7,8-tetrahydrofolate  (intracellular)
   Genes: glyA or gcvT

9. L-Serine:glyoxylate aminotransferase, EC 2.6.1.45
   L-serine + glyoxylate <-> glycine + 3-hydroxypyruvate  (intracellular)
   Genes: glyA

10. ATP:(R)-glycerate 3-phosphotransferase, EC 2.7.1.31
   H(+) + 3-phospho-D-glycerate + ADP <-> D-glycerate + ATP  (intracellular)
   Genes: LIN_RS15345

11. hydrogen-peroxide:hydrogen-peroxide oxidoreductase, EC 1.11.1.21, 1.11.1.6
   2 H2O + dioxygen <-> 2 hydrogen peroxide  (intracellular)
   Genes: LIN_RS15120

Genes: acnA, citZ, LIN_RS07410, glnA, LIN_RS15345, glyA, gcvT, fdhF, gcvH, LIN_RS15120